Alanine, aspartate and glutamate metabolism - Methylocystis bryophila
KEGG pathway mbry00250
Organism: Methylocystis bryophila (Prokaryotes > Bacteria > Alphaproteobacteria > Methylocystis)
The steps and any description are KEGG's general ones. This genome's genes are matched to them by orthology.
Class: Metabolism > Amino acid metabolism

Reactions
Succinate semialdehyde => Succinate. Succinate semialdehyde + NAD+ + H2O <=> Succinate + NADH + H+ (R00713, EC 1.2.1.16). Catalysed by succinate-semialdehyde dehydrogenase / glutarate-semialdehyde dehydrogenase: gabD (B1812_10935).
Succinate semialdehyde => Succinate. Succinate semialdehyde + NADP+ + H2O <=> Succinate + NADPH + H+ (R00714, EC 1.2.1.16, 1.2.1.79). Catalysed by succinate-semialdehyde dehydrogenase / glutarate-semialdehyde dehydrogenase: gabD.
L-Glutamate <=> Ammonia + 2-Oxoglutarate. L-Glutamate + NAD+ + H2O <=> 2-Oxoglutarate + Ammonia + NADH + H+ (R00243, EC 1.4.1.2). Catalysed by glutamate dehydrogenase: B1812_16445.
L-Glutamate <=> Ammonia + 2-Oxoglutarate. L-Glutamate + NADP+ + H2O <=> 2-Oxoglutarate + Ammonia + NADPH + H+ (R00248, EC 1.4.1.13). Catalysed by glutamate synthase (NADPH) small chain: gltD (B1812_18715).
L-Glutamine + 2-Oxoglutarate => L-Glutamate. 2 L-Glutamate + NADP+ <=> L-Glutamine + 2-Oxoglutarate + NADPH + H+ (R00114, EC 1.4.1.13). Catalysed by glutamate synthase (NADPH) small chain: gltD.
L-Glutamate => L-Glutamine. ATP + L-Glutamate + Ammonia <=> ADP + Orthophosphate + L-Glutamine (R00253, EC 6.3.1.2). Catalysed by glutamine synthetase: B1812_03860.
L-Glutamine => Ammonia + L-Glutamate. L-Glutamine + H2O <=> L-Glutamate + Ammonia (R00256, EC 3.5.1.2, 6.3.5.5). Catalysed by carbamoyl-phosphate synthase large subunit: B1812_14820; carbamoyl-phosphate synthase small subunit: B1812_02375; phosphoribosylformylglycinamidine synthase subunit PurQ / glutaminase: B1812_12015.
L-Glutamine => Carbamoyl phosphate. 2 ATP + L-Glutamine + HCO3- + H2O <=> 2 ADP + Orthophosphate + L-Glutamate + Carbamoyl phosphate (R00575, EC 6.3.5.5). Catalysed by carbamoyl-phosphate synthase large subunit: B1812_14820; carbamoyl-phosphate synthase small subunit: B1812_02375.
L-Glutamine => D-Glucosamine 6-phosphate. L-Glutamine + D-Fructose 6-phosphate <=> L-Glutamate + D-Glucosamine 6-phosphate (R00768, EC 2.6.1.16). Catalysed by glutamine---fructose-6-phosphate transaminase (isomerizing): B1812_10420.
L-Glutamine => 5-Phosphoribosylamine. 5-Phosphoribosylamine + Diphosphate + L-Glutamate <=> L-Glutamine + 5-Phospho-alpha-D-ribose 1-diphosphate + H2O (R01072, EC 2.4.2.14). Catalysed by amidophosphoribosyltransferase: B1812_05665.
(S)-1-Pyrroline-5-carboxylate <=> L-Glutamate. (S)-1-Pyrroline-5-carboxylate + NAD+ + 2 H2O <=> L-Glutamate + NADH + H+ (R00707, EC 1.2.1.88). Catalysed by RHH-type transcriptional regulator, proline utilization regulon repressor / proline dehydrogenase / delta 1-pyrroline-5-carboxylate dehydrogenase: B1812_02890.
(S)-1-Pyrroline-5-carboxylate <=> L-Glutamate. (S)-1-Pyrroline-5-carboxylate + NADP+ + 2 H2O <=> L-Glutamate + NADPH + H+ (R00708, EC 1.2.1.88). Catalysed by RHH-type transcriptional regulator, proline utilization regulon repressor / proline dehydrogenase / delta 1-pyrroline-5-carboxylate dehydrogenase: B1812_02890.
Pyruvate => L-Alanine. L-Alanine + NAD+ + H2O <=> Pyruvate + Ammonia + NADH + H+ (R00396, EC 1.4.1.1). Catalysed by alanine dehydrogenase: B1812_05090.
L-Alanine => Pyruvate. L-Alanine + Glyoxylate <=> Pyruvate + Glycine (R00369, EC 2.6.1.44). Catalysed by alanine-glyoxylate transaminase / serine-glyoxylate transaminase / serine-pyruvate transaminase: B1812_17505.
L-Aspartate <=> Oxaloacetate. L-Aspartate + 2-Oxoglutarate <=> Oxaloacetate + L-Glutamate (R00355, EC 2.6.1.1). Catalysed by aspartate aminotransferase: B1812_18810.
L-Aspartate => Oxaloacetate. L-Aspartate + H2O + Oxygen <=> Oxaloacetate + Ammonia + Hydrogen peroxide (R00357, EC 1.4.3.16). Catalysed by L-aspartate oxidase: B1812_18435.
L-Aspartate <=> L-Asparagine. ATP + L-Aspartate + L-Glutamine + H2O <=> AMP + Diphosphate + L-Asparagine + L-Glutamate (R00578, EC 6.3.5.4). Catalysed by asparagine synthase (glutamine-hydrolysing): B1812_01350, B1812_06505.
L-Aspartate => N6-(1,2-Dicarboxyethyl)-AMP. GTP + IMP + L-Aspartate <=> GDP + Orthophosphate + N6-(1,2-Dicarboxyethyl)-AMP (R01135, EC 6.3.4.4). Catalysed by adenylosuccinate synthase: B1812_17680, B1812_18850.
N6-(1,2-Dicarboxyethyl)-AMP => Fumarate. N6-(1,2-Dicarboxyethyl)-AMP <=> Fumarate + AMP (R01083, EC 4.3.2.2). Catalysed by adenylosuccinate lyase: B1812_17235.
L-Aspartate => N-Carbamoyl-L-aspartate. Carbamoyl phosphate + L-Aspartate <=> Orthophosphate + N-Carbamoyl-L-aspartate (R01397, EC 2.1.3.2). Catalysed by aspartate carbamoyltransferase catalytic subunit: B1812_05315.
L-Aspartate => N-(L-Arginino)succinate. ATP + L-Citrulline + L-Aspartate <=> AMP + Diphosphate + N-(L-Arginino)succinate (R01954, EC 6.3.4.5). Catalysed by argininosuccinate synthase: B1812_19265.
N-(L-Arginino)succinate => Fumarate. N-(L-Arginino)succinate <=> Fumarate + L-Arginine (R01086, EC 4.3.2.1). Catalysed by argininosuccinate lyase: B1812_02610.
